XMP biosynthesis via de novo pathway in Evansella cellulosilytica DSM 2522

Class: Purine metabolism. Proteins placed by automatic annotation (unreviewed entries).

Sub-pathway: XMP from IMP
Step 1 of 1: IMP dehydrogenase (EC 1.1.1.205). Genes: guaB (Bcell_0011, E6TRK9)
  IMP + NAD(+) + H2O = XMP + NADH + H(+) [RHEA:11708]
